EMBL GEMs Fibrobacter succinogenes subsp succinogenes S85: Alanine and Aspartate Metabolism
Organism: Fibrobacter succinogenes subsp succinogenes S85
7 reactions and 9 genes.
The model file names no subsystems; reactions are grouped by the subsystem or pathway that their identifiers have in BiGG, VMH, KEGG or MetaCyc, so a group may be only a fragment of its pathway.

1. Alanine racemase (ALAR), EC 5.1.1.1
   L-Alanine ⇌ D-Alanine  (cytosol)
   Genes: WP_015732468.1

2. L-alanine transaminase (ALATA_L), EC 2.6.1.2
   2-Oxoglutarate + L-Alanine ⇌ L-Glutamate + Pyruvate  (cytosol)
   Genes: WP_014546991.1

3. Aspartate transaminase (ASPTA), EC 2.6.1.1
   2-Oxoglutarate + L-Aspartate ⇌ L-Glutamate + Oxaloacetate  (cytosol)
   Genes: WP_012819960.1 or WP_014546478.1 or WP_014546991.1 or WP_014547038.1 or WP_015731777.1 or WP_015732265.1

4. L-asparaginase (ASNNpp), EC 3.5.1.38
   L-Asparagine + H2O → L-Aspartate + Ammonium  (periplasm)
   Genes: WP_014545367.1

5. L-asparaginase (ASNN), EC 3.5.1.38
   L-Asparagine + H2O → L-Aspartate + Ammonium  (cytosol)
   Genes: WP_014545367.1

6. Asparagine synthetase (ASNS2), EC 6.3.1.1
   L-Aspartate + ATP + Ammonium → AMP + L-Asparagine + H+ + Diphosphate  (cytosol)
   Genes: WP_014545367.1

7. L-aspartate oxidase (ASPO1), EC 1.4.3.2
   L-Aspartate + H2O + O2 → Hydrogen peroxide + Ammonium + Oxaloacetate  (cytosol)
   Genes: WP_014544880.1

Genes: WP_015732468.1, WP_014546991.1, WP_014545367.1, WP_014544880.1, WP_012819960.1, WP_014546478.1, WP_014547038.1, WP_015731777.1, WP_015732265.1